Fatty acid biosynthesis in Lachnoclostridium sp. SNUG30386 / [Clostridium] sp. CAG:43 (metagenomic species pangenome msp_0346)
Subsystem of Gut microbiome atlas model msp_0346, a genome-scale metabolic model of Lachnoclostridium sp. SNUG30386 / [Clostridium] sp. CAG:43 (metagenomic species pangenome msp_0346). It holds 37 reactions.
The model file names no subsystems; reactions are grouped by the subsystem or pathway that their identifiers have in BiGG, VMH, KEGG or MetaCyc, so a group may be only a fragment of its pathway.

1. Acetyl-CoA:carbon-dioxide ligase (ADP-forming) (rxn00533), EC 6.4.1.2
   ATP + Acetyl-CoA + H2CO3 <=> ADP + Phosphate + H+ + Malonyl-CoA  (cytosol)

2. malonyl-ACP:[acyl-carrier-protein] transferase (rxn05465), EC 2.3.1.0, 2.3.1.39, 2.3.1.85, 2.3.1.86
   Malonyl-CoA + ACP <=> CoA + Malonyl-acyl-carrierprotein-  (cytosol)

3. Octanoyl-[acyl-carrier protein]:malonyl-[acyl-carrier-protein] (rxn05343), EC 2.3.1.41, 2.3.1.85, 2.3.1.86, 2.3.1.179, 2.3.1.180
   H+ + Octanoyl-ACP + Malonyl-acyl-carrierprotein- => CO2 + 3-oxodecanoyl-acp + ACP  (cytosol)

4. (3R)-3-Hydroxydecanoyl-[acyl-carrier-protein]:NADP+ oxidoreductase (rxn05338), EC 1.1.1.100, 2.3.1.85, 2.3.1.86
   NADPH + H+ + 3-oxodecanoyl-acp => NADP + (R)-3-Hydroxydecanoyl-[acyl-carrier protein]  (cytosol)

5. (3R)-3-Hydroxybutanoyl-[acyl-carrier-protein] hydro-lyase (rxn05333), EC 2.3.1.85, 2.3.1.86, 4.2.1.58, 4.2.1.60, 4.2.1.61
   (R)-3-Hydroxydecanoyl-[acyl-carrier protein] <=> H2O + (2E)-Decenoyl-[acp]  (cytosol)

6. Decanoyl-[acyl-carrier protein]:malonyl-CoA (rxn05327), EC 1.3.1.9, 2.3.1.86
   NADH + H+ + (2E)-Decenoyl-[acp] => NAD + Decanoyl-ACP  (cytosol)

7. Decanoyl-[acyl-carrier protein]:malonyl-[acyl-carrier-protein] (rxn05348), EC 2.3.1.41, 2.3.1.85, 2.3.1.86, 2.3.1.179, 2.3.1.180
   H+ + Decanoyl-ACP + Malonyl-acyl-carrierprotein- => CO2 + 3-oxododecanoyl-acp + ACP  (cytosol)

8. (3R)-3-Hydroxydodecanoyl-[acyl-carrier-protein]:NADP+ oxidoreductase (rxn05340), EC 1.1.1.100, 2.3.1.85, 2.3.1.86
   NADPH + H+ + 3-oxododecanoyl-acp => NADP + D-3-Hydroxydodecanoyl-[acp]  (cytosol)

9. (3R)-3-Hydroxybutanoyl-[acyl-carrier-protein] hydro-lyase (rxn05331), EC 2.3.1.85, 2.3.1.86, 4.2.1.58, 4.2.1.60, 4.2.1.61
   D-3-Hydroxydodecanoyl-[acp] <=> H2O + (2E)-Dodecenoyl-[acp]  (cytosol)

10. Dodecanoyl-[acyl-carrier protein]:malonyl-CoA (rxn05324), EC 1.3.1.9, 2.3.1.86
   NADH + H+ + (2E)-Dodecenoyl-[acp] => NAD + Dodecanoyl-ACP  (cytosol)

11. dodecanoyl-[acyl-carrier-protein]:malonyl-[acyl-carrier-protein] (rxn05345), EC 2.3.1.41, 2.3.1.85, 2.3.1.86, 2.3.1.179, 2.3.1.180
   H+ + Dodecanoyl-ACP + Malonyl-acyl-carrierprotein- => CO2 + 3-oxotetradecanoyl-acp + ACP  (cytosol)

12. (3R)-3-Hydroxytetradecanoyl-[acyl-carrier-protein]:NADP+ (rxn05342), EC 1.1.1.100, 2.3.1.85, 2.3.1.86
   NADPH + H+ + 3-oxotetradecanoyl-acp => NADP + HMA  (cytosol)

13. (3R)-3-Hydroxypalmitoyl-[acyl-carrier-protein] hydro-lyase (rxn05335), EC 2.3.1.85, 2.3.1.86, 4.2.1.61
   HMA <=> H2O + (2E)-Tetradecenoyl-[acp]  (cytosol)

14. Tetradecanoyl-[acyl-carrier protein]:malonyl-CoA (rxn05323), EC 1.3.1.9, 2.3.1.86
   NADH + H+ + (2E)-Tetradecenoyl-[acp] => NAD + Myristoyl-ACP  (cytosol)

15. Tetradecanoyl-[acyl-carrier protein]:malonyl-[acyl-carrier-protein] (rxn05344), EC 2.3.1.41, 2.3.1.85, 2.3.1.86, 2.3.1.179, 2.3.1.180
   H+ + Myristoyl-ACP + Malonyl-acyl-carrierprotein- => CO2 + 3-oxohexadecanoyl-acp + ACP  (cytosol)

16. (3R)-3-Hydroxypalmitoyl-[acyl-carrier-protein]:NADP+ oxidoreductase (rxn05336), EC 1.1.1.100, 2.3.1.85, 2.3.1.86
   NADPH + H+ + 3-oxohexadecanoyl-acp => NADP + R-3-hydroxypalmitoyl-acyl-carrierprotein-  (cytosol)

17. (3R)-3-Hydroxypalmitoyl-[acyl-carrier-protein] hydro-lyase (rxn05332), EC 2.3.1.85, 2.3.1.86, 4.2.1.61
   R-3-hydroxypalmitoyl-acyl-carrierprotein- <=> H2O + (2E)-Hexadecenoyl-[acp]  (cytosol)

18. Hexadecanoyl-[acyl-carrier protein]:malonyl-CoA (rxn05328), EC 1.3.1.9, 2.3.1.86
   NADH + H+ + (2E)-Hexadecenoyl-[acp] => NAD + hexadecanoyl-acp  (cytosol)

19. Dodecanoyl-[acyl-carrier-protein] hydrolase (rxn06556), EC 3.1.2.21, 3.1.2.14
   H2O + Dodecanoyl-ACP => H+ + ddca + ACP  (cytosol)

20. fatty-acyl-ACP hydrolase (rxn08433), EC 3.1.2.14, 3.1.2.-
   H2O + Decanoyl-ACP => H+ + Decanoate + ACP  (cytosol)

21. butyryl-[acyl-carrier protein]:malonyl-[acyl-carrier-protein] (rxn05346), EC 2.3.1.41, 2.3.1.85, 2.3.1.86, 2.3.1.179, 2.3.1.180
   H+ + Butyryl-ACP + Malonyl-acyl-carrierprotein- => CO2 + 3-Oxohexanoyl-[acp] + ACP  (cytosol)

22. (3R)-3-Hydroxyhexanoyl-[acyl-carrier-protein]:NADP+ oxidoreductase (rxn05337), EC 1.1.1.100, 2.3.1.85, 2.3.1.86
   NADPH + H+ + 3-Oxohexanoyl-[acp] => NADP + D-3-Hydroxyhexanoyl-[acp]  (cytosol)

23. (3R)-3-Hydroxybutanoyl-[acyl-carrier-protein] hydro-lyase (rxn05330), EC 2.3.1.85, 2.3.1.86, 4.2.1.58
   D-3-Hydroxyhexanoyl-[acp] <=> H2O + (2E)-Hexenoyl-[acp]  (cytosol)

24. Hexanoyl-[acyl-carrier protein]:malonyl-CoA (rxn05326), EC 1.3.1.9, 2.3.1.86
   NADH + H+ + (2E)-Hexenoyl-[acp] => NAD + Hexanoyl-ACP  (cytosol)

25. hexanoyl-[acyl-carrier protein]:malonyl-[acyl-carrier-protein] (rxn05350), EC 2.3.1.41, 2.3.1.85, 2.3.1.86, 2.3.1.179, 2.3.1.180
   H+ + Hexanoyl-ACP + Malonyl-acyl-carrierprotein- => CO2 + 3-oxooctanoyl-acp + ACP  (cytosol)

26. (3R)-3-Hydroxyoctanoyl-[acyl-carrier-protein]:NADP+ oxidoreductase (rxn05341), EC 1.1.1.100, 2.3.1.85, 2.3.1.86
   NADPH + H+ + 3-oxooctanoyl-acp => NADP + (R)-3-Hydroxyoctanoyl-[acyl-carrier protein]  (cytosol)

27. (3R)-3-Hydroxybutanoyl-[acyl-carrier-protein] hydro-lyase (rxn05334), EC 2.3.1.85, 2.3.1.86, 4.2.1.58, 4.2.1.59, 4.2.1.61
   (R)-3-Hydroxyoctanoyl-[acyl-carrier protein] <=> H2O + (2E)-Octenoyl-[acp]  (cytosol)

28. Octanoyl-[acyl-carrier protein]:malonyl-CoA (rxn05325), EC 1.3.1.9, 2.3.1.86
   NADH + H+ + (2E)-Octenoyl-[acp] => NAD + Octanoyl-ACP  (cytosol)

29. fatty-acyl-ACP hydrolase (rxn08438), EC 3.1.2.14, 3.1.2.-
   H2O + Octanoyl-ACP => H+ + octanoate + ACP  (cytosol)

30. Acyl-[acyl-carrier-protein]:malonyl-[acyl-carrier-protein] (rxn05347), EC 2.3.1.41, 2.3.1.85, 2.3.1.86, 2.3.1.179, 2.3.1.180
   H+ + Malonyl-acyl-carrierprotein- + Acetyl-ACP => CO2 + Acetoacetyl-ACP + ACP  (cytosol)

31. (3R)-3-Hydroxybutanoyl-[acyl-carrier protein]:NADP+ oxidoreductase (rxn05339), EC 1.1.1.100, 2.3.1.85, 2.3.1.86
   NADP + (R)-3-Hydroxybutanoyl-[acyl-carrier protein] <=> NADPH + H+ + Acetoacetyl-ACP  (cytosol)

32. Palmitate:CoA ligase (AMP-forming) (rxn00947), EC 6.2.1.3
   ATP + CoA + H+ + Palmitate => PPi + AMP + Palmitoyl-CoA  (cytosol)

33. (3R)-3-Hydroxybutanoyl-[acyl-carrier-protein] hydro-lyase (rxn05329), EC 4.2.1.58
   (R)-3-Hydroxybutanoyl-[acyl-carrier protein] <=> H2O + But-2-enoyl-[acyl-carrier protein]  (cytosol)

34. Butyryl-[acyl-carrier protein]:malonyl-CoA (rxn05322), EC 1.3.1.9, 2.3.1.86
   NADH + H+ + But-2-enoyl-[acyl-carrier protein] => NAD + Butyryl-ACP  (cytosol)

35. 3oxoacyl-acp reductase (c18:0) (rxn07577), EC 1.1.1.100
   NADPH + H+ + 3-Oxostearoyl-[acp] => NADP + 3-Hydroxystearoyl-[acp]  (cytosol)

36. 3hydroxyacyl-acp dehydratase (c18:0) (rxn07578), EC 4.2.1.-
   H2O + (2E)-Octadecenoyl-[acp] => 3-Hydroxystearoyl-[acp]  (cytosol)

37. rxn07579, EC 1.3.1.-
   NADH + H+ + (2E)-Octadecenoyl-[acp] => NAD + Stearoyl-[acyl-carrier protein]  (cytosol)